Upstream protein: F7F110
Organism: Rattus norvegicus (translated from human by orthology)
Modification: phosphorylation
Evidence: text mining, prediction, high-throughput screens or automatic expansion of pathway diagrams; not curated as such by hand; the effect may be indirect

Proteins and sites reported downstream:
1. Irs1: Ser302 [REACH; PMID 20702573]